# Fatty acid degradation - Brettanomyces nanus
KEGG pathway bnn00071
Organism: Brettanomyces nanus (Eukaryotes > Fungi > Ascomycetes > Pichiomycetes)
The steps and any description are KEGG's general ones. This genome's genes are matched to them by orthology.
Class: Metabolism > Lipid metabolism

## beta-Oxidation (module M00087, partly present)
1. Palmitoyl-CoA => trans-Hexadec-2-enoyl-CoA. Palmitoyl-CoA + FAD <=> trans-Hexadec-2-enoyl-CoA + FADH2 (R01279, EC 1.3.3.6). Catalysed by acyl-CoA oxidase: FOA43_004361.
2. trans-Hexadec-2-enoyl-CoA <=> (S)-3-Hydroxyhexadecanoyl-CoA. Reaction R04738. No gene is listed for this step.
3. (S)-3-Hydroxyhexadecanoyl-CoA <=> 3-Oxopalmitoyl-CoA. Reaction R04737. No gene is listed for this step.
4. 3-Oxopalmitoyl-CoA <=> Tetradecanoyl-CoA + Acetyl-CoA. Tetradecanoyl-CoA + Acetyl-CoA <=> CoA + 3-Oxopalmitoyl-CoA (R03991, EC 2.3.1.16). Catalysed by acetyl-CoA acyltransferase 1: FOA43_003842.
5. Tetradecanoyl-CoA => trans-Tetradec-2-enoyl-CoA. Tetradecanoyl-CoA + FAD <=> trans-Tetradec-2-enoyl-CoA + FADH2 (R03990, EC 1.3.3.6). Catalysed by acyl-CoA oxidase: FOA43_004361.
6. trans-Tetradec-2-enoyl-CoA <=> (S)-3-Hydroxytetradecanoyl-CoA. Reaction R04740. No gene is listed for this step.
7. (S)-3-Hydroxytetradecanoyl-CoA <=> 3-Oxotetradecanoyl-CoA. Reaction R04739. No gene is listed for this step.
8. 3-Oxotetradecanoyl-CoA <=> Lauroyl-CoA + Acetyl-CoA. Lauroyl-CoA + Acetyl-CoA <=> CoA + 3-Oxotetradecanoyl-CoA (R03858, EC 2.3.1.16). Catalysed by acetyl-CoA acyltransferase 1: FOA43_003842.
9. Lauroyl-CoA => 2-trans-Dodecenoyl-CoA. Lauroyl-CoA + FAD <=> 2-trans-Dodecenoyl-CoA + FADH2 (R03857, EC 1.3.3.6). Catalysed by acyl-CoA oxidase: FOA43_004361.
10. 2-trans-Dodecenoyl-CoA <=> (S)-3-Hydroxydodecanoyl-CoA. Reaction R04170. No gene is listed for this step.
11. (S)-3-Hydroxydodecanoyl-CoA <=> 3-Oxododecanoyl-CoA. Reaction R04741. No gene is listed for this step.
12. 3-Oxododecanoyl-CoA <=> Decanoyl-CoA + Acetyl-CoA. Decanoyl-CoA + Acetyl-CoA <=> CoA + 3-Oxododecanoyl-CoA (R04742, EC 2.3.1.16). Catalysed by acetyl-CoA acyltransferase 1: FOA43_003842.
13. Decanoyl-CoA => trans-Dec-2-enoyl-CoA. Decanoyl-CoA + FAD <=> trans-Dec-2-enoyl-CoA + FADH2 (R04754, EC 1.3.3.6). Catalysed by acyl-CoA oxidase: FOA43_004361.
14. trans-Dec-2-enoyl-CoA <=> (S)-Hydroxydecanoyl-CoA. Reaction R04744. No gene is listed for this step.
15. (S)-Hydroxydecanoyl-CoA <=> 3-Oxodecanoyl-CoA. Reaction R04743. No gene is listed for this step.
16. 3-Oxodecanoyl-CoA <=> Octanoyl-CoA + Acetyl-CoA. Octanoyl-CoA + Acetyl-CoA <=> CoA + 3-Oxodecanoyl-CoA (R03778, EC 2.3.1.16). Catalysed by acetyl-CoA acyltransferase 1: FOA43_003842.
17. Octanoyl-CoA => trans-Oct-2-enoyl-CoA. Octanoyl-CoA + FAD <=> trans-Oct-2-enoyl-CoA + FADH2 (R03777, EC 1.3.3.6). Catalysed by acyl-CoA oxidase: FOA43_004361.
18. trans-Oct-2-enoyl-CoA <=> (S)-3-Hydroxyoctanoyl-CoA. Reaction R04746. No gene is listed for this step.
19. (S)-3-Hydroxyoctanoyl-CoA <=> 3-Oxooctanoyl-CoA. Reaction R04745. No gene is listed for this step.
20. 3-Oxooctanoyl-CoA <=> Hexanoyl-CoA + Acetyl-CoA. Hexanoyl-CoA + Acetyl-CoA <=> CoA + 3-Oxooctanoyl-CoA (R04747, EC 2.3.1.16). Catalysed by acetyl-CoA acyltransferase 1: FOA43_003842.
21. Hexanoyl-CoA => trans-Hex-2-enoyl-CoA. Hexanoyl-CoA + FAD <=> trans-Hex-2-enoyl-CoA + FADH2 (R04751, EC 1.3.3.6). Catalysed by acyl-CoA oxidase: FOA43_004361.
22. trans-Hex-2-enoyl-CoA <=> (S)-Hydroxyhexanoyl-CoA. Reaction R04749. No gene is listed for this step.
23. (S)-Hydroxyhexanoyl-CoA <=> 3-Oxohexanoyl-CoA. Reaction R04748. No gene is listed for this step.
24. 3-Oxohexanoyl-CoA <=> Butanoyl-CoA + Acetyl-CoA. Acetyl-CoA + Butanoyl-CoA <=> CoA + 3-Oxohexanoyl-CoA (R01177, EC 2.3.1.16, 2.3.1.9). Catalysed by acetyl-CoA C-acetyltransferase: FOA43_001856; acetyl-CoA acyltransferase 1: FOA43_003842.
25. Butanoyl-CoA => Crotonoyl-CoA. Butanoyl-CoA + FAD <=> FADH2 + Crotonoyl-CoA (R01175, EC 1.3.3.6). Catalysed by acyl-CoA oxidase: FOA43_004361.
26. Crotonoyl-CoA <=> (S)-3-Hydroxybutanoyl-CoA. Reaction R03026. No gene is listed for this step.
27. (S)-3-Hydroxybutanoyl-CoA <=> Acetoacetyl-CoA. Reaction R01975. No gene is listed for this step.
28. Acetoacetyl-CoA <=> Acetyl-CoA. 2 Acetyl-CoA <=> CoA + Acetoacetyl-CoA (R00238, EC 2.3.1.16, 2.3.1.9). Catalysed by acetyl-CoA C-acetyltransferase: FOA43_001856; acetyl-CoA acyltransferase 1: FOA43_003842.

## Further reactions
* Hexadecanoic acid <=> Palmitoyl-CoA. ATP + Hexadecanoic acid + CoA <=> AMP + Palmitoyl-CoA + Diphosphate (R01280, EC 6.2.1.3). Catalysed by long-chain-fatty-acid---CoA ligase: FOA43_003418.
* Primary alcohol <=> Aldehyde. Primary alcohol + NAD+ <=> Aldehyde + NADH + H+ (R00623, EC 1.1.1.1). Catalysed by S-(hydroxymethyl)glutathione dehydrogenase / alcohol dehydrogenase: FLD1 (FOA43_004474); alcohol dehydrogenase, propanol-preferring: ADH4_2 (FOA43_003441), ADH1_1 (FOA43_001284), ADH1_2 (FOA43_001966), ADH4_1 (FOA43_002345).
* Aldehyde <=> Fatty acid. Aldehyde + NAD+ + H2O <=> Fatty acid + NADH + H+ (R00631, EC 1.2.1.3). Catalysed by aldehyde dehydrogenase (NAD+): ALD4 (FOA43_004368), FOA43_000389, FOA43_001185, FOA43_001480, FOA43_001655, FOA43_001997.

## Modules complete in this genome
* beta-Oxidation, acyl-CoA synthesis (M00086)
